Disease: familial renal glucosuria
Species: Mus musculus
Database: Rat Genome Database disease ontology annotations
Description: A renal glycosuria that has material basis in homozygous, compound heterozygous, or heterozygous mutation in the SLC5A2 gene on chromosome 16p11.2.
Identifier: DOID:0070613
Synonyms: familial renal glycosuria; FRG; hereditary renal glycosuria; SGLT2 deficiency; SLC5A2-RELATED CONDITION
Parent terms: is a autosomal dominant disease; is a autosomal recessive disease; is a renal glycosuria
Evidence codes: ISO sequence orthology

Genes annotated directly (2):
- Slc5a2 (solute carrier family 5 (sodium/glucose cotransporter), member 2): ISO from OMIM; ISO from ClinVar PMID:12436245
- Slitrk2 (SLIT and NTRK-like family, member 2): ISO from ClinVar PMID:25741868
